One subsystem of EMBL GEMs Deinococcus frigens DSM 12807, a genome-scale metabolic model of Deinococcus frigens DSM 12807: 3 reactions and 2 genes.
The model file names no subsystems; reactions are grouped by the subsystem or pathway that their identifiers have in BiGG, VMH, KEGG or MetaCyc, so a group may be only a fragment of its pathway.

1. Adenosine 5'-phosphosulfate reductase;, EC 1.8.4.10
   Adenosine 5'-phosphosulfate + Reduced thioredoxin -> AMP + 2 H+ + Sulfite + Oxidized thioredoxin  (cytosol)
   Genes: WP_084147778.1

2. FMNH2 dependent monooxygenase
   Reduced FMN + O2 + Taurine -> Aminoacetaldehyde + FMN + H+ + H2O + Sulfite  (cytosol)
   Genes: WP_029475206.1

3. Metanesulfonate reductase  NADPH2, EC 1.8.2.2
   3 H2O + 3 NADP+ + Methanethiol <-> 4 H+ + Methanesulfonate + 3 NADPH  (cytosol)

Genes: WP_084147778.1, WP_029475206.1

Subsystem: Sulfur metabolism